2-methylketone biosynthesis

Organism: Triticum urartu
Source: WheataCyc enzyme list, placed on PMN pathways by enzyme name (computationally predicted pathway/genome database)

Reaction steps:
1. a 3-oxotetradecanoyl-[acp] + H2O => 3-oxo-myristate + a soluble [acyl-carrier protein] + H+ (EC 3.1.2.-; RXN-15280)
   enzyme: 3-oxo-myristoyl-ACP hydrolase, encoded by TuG1812G0300000485.01
2. 3-oxo-myristate + H+ => 2-tridecanone + CO2 (EC 4.1.1.56; RXN-11669)
   enzyme: 3-oxo-myristate decarboxylase, encoded by TuG1812G0300004888.01
3. a 3-oxohexadecanoyl-[acp] + H2O => 3-oxo-palmitate + a soluble [acyl-carrier protein] + H+ (EC 3.1.2.-; RXN-15282)
   enzyme: 3-oxo-hexadecanoyl-ACP hydrolase, encoded by TuG1812G0300000485.01
4. 3-oxo-palmitate + H+ => 2-pentadecanone + CO2 (EC 4.1.1.56; RXN-15283)
   enzyme: 3-oxo-palmitate decarboxylase, encoded by TuG1812G0300004888.01
5. a 3-oxododecanoyl-[acp] + H2O => 3-oxo-dodecanoate + a soluble [acyl-carrier protein] + H+ (EC 3.1.2.-; RXN-15281)
   enzyme: 3-oxo-dodecanoyl-ACP hydrolase, encoded by TuG1812G0300000485.01
6. 3-oxo-dodecanoate + H+ => CO2 + 2-undecanone (EC 4.1.1.56; 3-OXOLAURATE-DECARBOXYLASE-RXN)
   enzyme: 3-oxo-dodecanoate decarboxylase, encoded by TuG1812G0300004888.01

Genes (2): TuG1812G0300000485.01, TuG1812G0300004888.01

Identifier: PWY-6585
Synonyms: methyl ketone biosynthesis
Pathway class: Metabolic Clusters; Plant Hormone Biosynthesis; Toxin Biosynthesis
Expected taxonomic range: Solanum
Expected taxonomic range: Solanum
References: PMID 20605911, 19801397, 15772286, 10737735

Summary (from the reference record of this pathway):
Plants have complex adaptations systems to cope with the environment and with respect to attacks by insects, they sometimes produce toxins that can repel or damage the insect organs on contact or after ingestion. Specialized plant morphological structures are sometimes the source where these toxins are produced and localized. Methylketones are one such group of insect repelling compounds produced in plants, they are often found located in trichomes [PMID 19801397]. The presence of methylketones (C7- C15) provides plants with protection against pests, the biochemical pathways underlying the production of these useful toxins have been studied in tomato plants [PMID 15772286]. Lycopersicon hirsutum glabratum accumulates methyl ketones in its glandular trichomes, these toxins cause mortality to insect pests such as the spider mites. Methyl ketones (MK) are found in differential amounts in wild and cultivated tomato species and therefore the subject of breeding experiments to isolate the respective genes and improve the defense mechanism in the cultivated varieties. Genetic engineering of these genes helps in preventing loss due to insect attacks on the cultivated crop varieties [PMID 10737735]. Towards this, interspecific populations derived from crosses of wild and cultivated tomato species were used and experiments were carried out to analyze the morphological basis for accumulation of MK's in certain types of trichomes as well as to study the chemical composition of the methylketones. The wild species had larger numbers of Type IV glandular trichomes on the leaf surfaces into which the methylketones accumulated. The cultivated species had fewer such trichomes and almost no accumulation of MK's of chain length C7 -C15 occurred. Some of the enzymes responsible for methylketone biosynthesis have been isolated and characterized molecularly. Genetic studies on two of the key enzymes (MKS1 and MKS2) have shown that MKS2 contributes to increased accumulation of methyketones and this is due to MKS2's epistatic relationship to MKS1 [PMID 19801397].
